L-leucine biosynthesis in Bacillus gobiensis

Class: Amino-acid biosynthesis. Proteins placed by automatic annotation (unreviewed entries).

Sub-pathway: L-leucine from 3-methyl-2-oxobutanoate
Step 1 of 4: 2-isopropylmalate synthase (EC 2.3.3.13). Genes: leuA (AM592_09875, A0A0M4FJW9), leuA (AM592_19765, A0A0M4FMG2)
  3-methyl-2-oxobutanoate + acetyl-CoA + H2O = (2S)-2-isopropylmalate + CoA + H(+) [RHEA:21524]
Step 2 of 4: 3-isopropylmalate dehydratase (EC 4.2.1.33). Genes: leuD (AM592_09860, A0A0M3R9R3), leuC (AM592_09865, A0A0M5JEL7)
  (2R,3S)-3-isopropylmalate = (2S)-2-isopropylmalate [RHEA:32287]
Step 3 of 4: 3-isopropylmalate dehydrogenase (EC 1.1.1.85). Genes: leuB (AM592_09870, A0A0M4G972)
  (2R,3S)-3-isopropylmalate + NAD(+) = 4-methyl-2-oxopentanoate + CO2 + NADH [RHEA:32271]
Step 4 of 4: branched-chain-amino-acid transaminase (EC 2.6.1.42). Genes: AM592_15555 (A0A0M3RAA7), ilvE (AM592_09895, A0A0M4G973)
  L-isoleucine + 2-oxoglutarate = (S)-3-methyl-2-oxopentanoate + L-glutamate [RHEA:24801]
  L-leucine + 2-oxoglutarate = 4-methyl-2-oxopentanoate + L-glutamate [RHEA:18321]
  L-valine + 2-oxoglutarate = 3-methyl-2-oxobutanoate + L-glutamate [RHEA:24813]
